7,8-dihydroneopterin triphosphate biosynthesis in Pararobbsia alpina

Class: Cofactor biosynthesis. Proteins placed by automatic annotation (unreviewed entries).

Sub-pathway: 7,8-dihydroneopterin triphosphate from GTP
Step 1 of 1: GTP cyclohydrolase I (EC 3.5.4.16). Genes: folE (LMG28138_00052, A0A6S7AUE8)
  GTP + H2O = 7,8-dihydroneopterin 3'-triphosphate + formate + H(+) [RHEA:17473]
